Glutamate biosynthesis IV

Organism: Oryza nivara
Source: Plant Reactome R-ONI-1119535; GO: L-glutamate biosynthetic process (GO:0097054)

Inferred computationally, by protein orthology, from the curated rice pathway; names of forms and residue numbers follow that pathway's proteins.

Parent pathway: Amino acid biosynthesis

Steps:

Step 1: glutamate synthesis (NADH dependent) plastidic
Equation: NADH + H+ + L-Gln + 2OG → NAD+ + 2 L-Glu
Compartment: plastid stroma
Catalysed by: glutamate synthase (NADH), glutamate synthase (NADH) activity (EC 1.4.1.14)
Where:
  L-Gln = L-glutamine zwitterion
  2OG = 2-oxoglutarate(2-)
  L-Glu = L-glutamate(1-)
  glutamate synthase (NADH) = any of ccsA, ONIVA05G26420
Follows, from another pathway: Formation of L-Gln from L-Glu in cytosol (in Glutamine biosynthesis I)

Participating genes (2): ONIVA05G26420, ccsA